DNA damage response > nucleotide excision repair (NER) > multi-functional TFIIh complex > core module > subunit TFB1
Punica granatum, MapMan bin assignment (PLAZA 5.0)

Identifier: 14.6.3.2.4
Parent bin: DNA damage response > nucleotide excision repair (NER) > multi-functional TFIIh complex > core module

Genes assigned to this bin (1):
- PGR042G2745
